Organism: Capsella rubella
Source: PlantRegMap
Method: promoter scan with the factor's binding motif, no further support

Genes with the motif in their promoter (578):
Carubv10000036m.g Carubv10000054m.g Carubv10000071m.g Carubv10000134m.g Carubv10000241m.g Carubv10000267m.g Carubv10000275m.g Carubv10000370m.g Carubv10000395m.g Carubv10000466m.g Carubv10000637m.g Carubv10000685m.g Carubv10000686m.g Carubv10000696m.g Carubv10000760m.g Carubv10000801m.g Carubv10000976m.g Carubv10001102m.g Carubv10001225m.g Carubv10001258m.g Carubv10001436m.g Carubv10001467m.g Carubv10001523m.g Carubv10001534m.g Carubv10001555m.g
Carubv10001602m.g Carubv10001725m.g Carubv10001783m.g Carubv10001808m.g Carubv10001861m.g Carubv10001934m.g Carubv10001954m.g Carubv10002021m.g Carubv10002154m.g Carubv10002232m.g Carubv10002352m.g Carubv10002354m.g Carubv10002434m.g Carubv10002482m.g Carubv10002502m.g Carubv10002513m.g Carubv10002535m.g Carubv10002538m.g Carubv10002566m.g Carubv10002584m.g Carubv10002589m.g Carubv10002607m.g Carubv10002610m.g Carubv10002618m.g Carubv10002653m.g
Carubv10002667m.g Carubv10002709m.g Carubv10002723m.g Carubv10002932m.g Carubv10002943m.g Carubv10003094m.g Carubv10003107m.g Carubv10003116m.g Carubv10003159m.g Carubv10003208m.g Carubv10003229m.g Carubv10003255m.g Carubv10003269m.g Carubv10003328m.g Carubv10003568m.g Carubv10003614m.g Carubv10003667m.g Carubv10003681m.g Carubv10003718m.g Carubv10003721m.g Carubv10003759m.g Carubv10003767m.g Carubv10003823m.g Carubv10003905m.g Carubv10003982m.g
Carubv10004048m.g Carubv10004095m.g Carubv10004218m.g Carubv10004290m.g Carubv10004297m.g Carubv10004347m.g Carubv10004399m.g Carubv10004475m.g Carubv10004539m.g Carubv10004562m.g Carubv10004566m.g Carubv10004586m.g Carubv10004606m.g Carubv10004608m.g Carubv10004639m.g Carubv10004687m.g Carubv10004903m.g Carubv10004922m.g Carubv10004925m.g Carubv10005188m.g Carubv10005311m.g Carubv10005327m.g Carubv10005420m.g Carubv10005533m.g Carubv10005559m.g
Carubv10005566m.g Carubv10005571m.g Carubv10005631m.g Carubv10005820m.g Carubv10005875m.g Carubv10005935m.g Carubv10005969m.g Carubv10006022m.g Carubv10006120m.g Carubv10006212m.g Carubv10006236m.g Carubv10006356m.g Carubv10006504m.g Carubv10006507m.g Carubv10006509m.g Carubv10006554m.g Carubv10006737m.g Carubv10006743m.g Carubv10006785m.g Carubv10006891m.g Carubv10006892m.g Carubv10006999m.g Carubv10007011m.g Carubv10007019m.g Carubv10007020m.g
Carubv10007046m.g Carubv10007090m.g Carubv10007176m.g Carubv10007288m.g Carubv10007320m.g Carubv10007335m.g Carubv10007388m.g Carubv10007438m.g Carubv10007455m.g Carubv10007456m.g Carubv10007491m.g Carubv10007494m.g Carubv10007523m.g Carubv10007533m.g Carubv10007619m.g Carubv10007673m.g Carubv10007710m.g Carubv10007714m.g Carubv10007753m.g Carubv10007888m.g Carubv10007919m.g Carubv10007921m.g Carubv10007941m.g Carubv10007970m.g Carubv10008027m.g
Carubv10008078m.g Carubv10008095m.g Carubv10008101m.g Carubv10008162m.g Carubv10008170m.g Carubv10008174m.g Carubv10008179m.g Carubv10008274m.g Carubv10008468m.g Carubv10008501m.g Carubv10008521m.g Carubv10008552m.g Carubv10008742m.g Carubv10008754m.g Carubv10008811m.g Carubv10008842m.g Carubv10008858m.g Carubv10008967m.g Carubv10009175m.g Carubv10009250m.g Carubv10009257m.g Carubv10009395m.g Carubv10009411m.g Carubv10009442m.g Carubv10009492m.g
Carubv10009549m.g Carubv10009559m.g Carubv10009611m.g Carubv10009707m.g Carubv10009796m.g Carubv10009830m.g Carubv10009962m.g Carubv10010097m.g Carubv10010193m.g Carubv10010213m.g Carubv10010322m.g Carubv10010341m.g Carubv10010376m.g Carubv10010474m.g Carubv10010517m.g Carubv10010629m.g Carubv10010701m.g Carubv10010764m.g Carubv10010765m.g Carubv10010936m.g Carubv10011020m.g Carubv10011128m.g Carubv10011145m.g Carubv10011166m.g Carubv10011195m.g
Carubv10011210m.g Carubv10011249m.g Carubv10011273m.g Carubv10011276m.g Carubv10011310m.g Carubv10011381m.g Carubv10011388m.g Carubv10011389m.g Carubv10011466m.g Carubv10011496m.g Carubv10011589m.g Carubv10011622m.g Carubv10011639m.g Carubv10011661m.g Carubv10011674m.g Carubv10011747m.g Carubv10011749m.g Carubv10011795m.g Carubv10011804m.g Carubv10011825m.g Carubv10011942m.g Carubv10011996m.g Carubv10011997m.g Carubv10012022m.g Carubv10012112m.g
Carubv10012243m.g Carubv10012246m.g Carubv10012386m.g Carubv10012475m.g Carubv10012493m.g Carubv10012510m.g Carubv10012589m.g Carubv10012627m.g Carubv10012726m.g Carubv10012768m.g Carubv10012789m.g Carubv10012969m.g Carubv10013036m.g Carubv10013071m.g Carubv10013161m.g Carubv10013190m.g Carubv10013210m.g Carubv10013239m.g Carubv10013345m.g Carubv10013358m.g Carubv10013435m.g Carubv10013456m.g Carubv10013601m.g Carubv10013615m.g Carubv10013658m.g
Carubv10013669m.g Carubv10013732m.g Carubv10013783m.g Carubv10013822m.g Carubv10013899m.g Carubv10013954m.g Carubv10014139m.g Carubv10014217m.g Carubv10014250m.g Carubv10014325m.g Carubv10014475m.g Carubv10014513m.g Carubv10014546m.g Carubv10014557m.g Carubv10014632m.g Carubv10014738m.g Carubv10014781m.g Carubv10014846m.g Carubv10014854m.g Carubv10014861m.g Carubv10014943m.g Carubv10015001m.g Carubv10015069m.g Carubv10015071m.g Carubv10015180m.g
Carubv10015181m.g Carubv10015196m.g Carubv10015232m.g Carubv10015268m.g Carubv10015278m.g Carubv10015347m.g Carubv10015354m.g Carubv10015363m.g Carubv10015509m.g Carubv10015536m.g Carubv10015548m.g Carubv10015585m.g Carubv10015627m.g Carubv10015628m.g Carubv10015667m.g Carubv10015687m.g Carubv10015702m.g Carubv10015704m.g Carubv10015711m.g Carubv10015737m.g Carubv10015781m.g Carubv10015790m.g Carubv10015893m.g Carubv10016036m.g Carubv10016056m.g
Carubv10016066m.g Carubv10016080m.g Carubv10016089m.g Carubv10016093m.g Carubv10016108m.g Carubv10016207m.g Carubv10016270m.g Carubv10016313m.g Carubv10016380m.g Carubv10016428m.g Carubv10016588m.g Carubv10016627m.g Carubv10016686m.g Carubv10016743m.g Carubv10016848m.g Carubv10017038m.g Carubv10017105m.g Carubv10017143m.g Carubv10017182m.g Carubv10017219m.g Carubv10017267m.g Carubv10017269m.g Carubv10017299m.g Carubv10017474m.g Carubv10017496m.g
Carubv10017502m.g Carubv10017527m.g Carubv10017570m.g Carubv10017579m.g Carubv10017684m.g Carubv10017770m.g Carubv10017813m.g Carubv10017950m.g Carubv10017980m.g Carubv10018098m.g Carubv10018106m.g Carubv10018125m.g Carubv10018192m.g Carubv10018255m.g Carubv10018257m.g Carubv10018263m.g Carubv10018289m.g Carubv10018410m.g Carubv10018446m.g Carubv10018461m.g Carubv10018560m.g Carubv10018606m.g Carubv10018645m.g Carubv10018672m.g Carubv10018682m.g
Carubv10018745m.g Carubv10018826m.g Carubv10018859m.g Carubv10018937m.g Carubv10018959m.g Carubv10018971m.g Carubv10018988m.g Carubv10018990m.g Carubv10019087m.g Carubv10019127m.g Carubv10019205m.g Carubv10019215m.g Carubv10019238m.g Carubv10019241m.g Carubv10019307m.g Carubv10019340m.g Carubv10019382m.g Carubv10019383m.g Carubv10019403m.g Carubv10019443m.g Carubv10019456m.g Carubv10019497m.g Carubv10019504m.g Carubv10019527m.g Carubv10019546m.g
Carubv10019554m.g Carubv10019555m.g Carubv10019569m.g Carubv10019573m.g Carubv10019577m.g Carubv10019580m.g Carubv10019850m.g Carubv10019899m.g Carubv10019945m.g Carubv10020035m.g Carubv10020093m.g Carubv10020102m.g Carubv10020119m.g Carubv10020218m.g Carubv10020249m.g Carubv10020257m.g Carubv10020263m.g Carubv10020327m.g Carubv10020340m.g Carubv10020472m.g Carubv10020500m.g Carubv10020508m.g Carubv10020509m.g Carubv10020592m.g Carubv10020779m.g
Carubv10020801m.g Carubv10020831m.g Carubv10020862m.g Carubv10020948m.g Carubv10020982m.g Carubv10021002m.g Carubv10021103m.g Carubv10021109m.g Carubv10021216m.g Carubv10021281m.g Carubv10021298m.g Carubv10021313m.g Carubv10021333m.g Carubv10021343m.g Carubv10021414m.g Carubv10021526m.g Carubv10021534m.g Carubv10021547m.g Carubv10021568m.g Carubv10021570m.g Carubv10021584m.g Carubv10021586m.g Carubv10021647m.g Carubv10021699m.g Carubv10021734m.g
Carubv10021750m.g Carubv10021754m.g Carubv10021762m.g Carubv10021843m.g Carubv10021917m.g Carubv10021933m.g Carubv10021983m.g Carubv10022155m.g Carubv10022157m.g Carubv10022194m.g Carubv10022269m.g Carubv10022286m.g Carubv10022345m.g Carubv10022462m.g Carubv10022467m.g Carubv10022502m.g Carubv10022516m.g Carubv10022525m.g Carubv10022575m.g Carubv10022600m.g Carubv10022602m.g Carubv10022621m.g Carubv10022630m.g Carubv10022633m.g Carubv10022645m.g
Carubv10022703m.g Carubv10022790m.g Carubv10022812m.g Carubv10022838m.g Carubv10022882m.g Carubv10022891m.g Carubv10022999m.g Carubv10023061m.g Carubv10023091m.g Carubv10023137m.g Carubv10023141m.g Carubv10023153m.g Carubv10023265m.g Carubv10023324m.g Carubv10023372m.g Carubv10023381m.g Carubv10023385m.g Carubv10023386m.g Carubv10023498m.g Carubv10023533m.g Carubv10023634m.g Carubv10023640m.g Carubv10023712m.g Carubv10023776m.g Carubv10023779m.g
Carubv10023786m.g Carubv10023900m.g Carubv10023934m.g Carubv10023985m.g Carubv10024090m.g Carubv10024091m.g Carubv10024097m.g Carubv10024333m.g Carubv10024396m.g Carubv10024419m.g Carubv10024426m.g Carubv10024456m.g Carubv10024493m.g Carubv10024516m.g Carubv10024535m.g Carubv10024581m.g Carubv10024593m.g Carubv10024613m.g Carubv10024753m.g Carubv10024760m.g Carubv10024862m.g Carubv10024916m.g Carubv10024918m.g Carubv10024946m.g Carubv10024982m.g
Carubv10024992m.g Carubv10025036m.g Carubv10025052m.g Carubv10025066m.g Carubv10025103m.g Carubv10025198m.g Carubv10025267m.g Carubv10025314m.g Carubv10025339m.g Carubv10025392m.g Carubv10025465m.g Carubv10025467m.g Carubv10025474m.g Carubv10025489m.g Carubv10025597m.g Carubv10025661m.g Carubv10025685m.g Carubv10025713m.g Carubv10025788m.g Carubv10025803m.g Carubv10025883m.g Carubv10025975m.g Carubv10026006m.g Carubv10026065m.g Carubv10026366m.g
Carubv10026422m.g Carubv10026424m.g Carubv10026605m.g Carubv10026622m.g Carubv10026634m.g Carubv10026677m.g Carubv10026718m.g Carubv10026746m.g Carubv10026799m.g Carubv10026892m.g Carubv10026954m.g Carubv10027055m.g Carubv10027122m.g Carubv10027184m.g Carubv10027195m.g Carubv10027198m.g Carubv10027271m.g Carubv10027390m.g Carubv10027469m.g Carubv10027540m.g Carubv10027568m.g Carubv10027596m.g Carubv10027611m.g Carubv10027653m.g Carubv10027657m.g
Carubv10027698m.g Carubv10027726m.g Carubv10027781m.g Carubv10027789m.g Carubv10027916m.g Carubv10027931m.g Carubv10027935m.g Carubv10028004m.g Carubv10028051m.g Carubv10028098m.g Carubv10028117m.g Carubv10028192m.g Carubv10028268m.g Carubv10028278m.g Carubv10028346m.g Carubv10028361m.g Carubv10028426m.g Carubv10028428m.g Carubv10028465m.g Carubv10028471m.g Carubv10028485m.g Carubv10028520m.g Carubv10028542m.g Carubv10028638m.g Carubv10028641m.g
Carubv10028646m.g Carubv10028653m.g Carubv10028667m.g

Regulon: Carubv10005324m.g targets
